Organism: Caenorhabditis elegans

Inferred computationally, by protein orthology, from the curated human pathway; names of forms and residue numbers follow that pathway's proteins.

Steps, following the curated links (steps without a link are placed after those that make their inputs):

Reaction 1: palmitoyl-CoA + DHAP => 1-palmitoylglycerone phosphate + CoASH
Equation: DHAP + PalmCoA => CoA-SH + Palmitoylglycerone phosphate
Takes place in: peroxisomal matrix
Catalysed by: GNPAT:AGPS complex, glycerone-phosphate O-acyltransferase activity (active unit: acl-7) (EC 2.3.1.42)
Where:
  DHAP = glycerone phosphate(2-)
  PalmCoA = palmitoyl-CoA(4-)
  CoA-SH = coenzyme A(4-)
  Palmitoylglycerone phosphate = 1-palmitoylglycerone 3-phosphate(2-)
  GNPAT:AGPS complex = complex of AGPS:FAD, acl-7
  AGPS:FAD = complex of AGPS (ads-1), FAD(3-)
Evidence (PubMed): 10215861, 11237722, 9536089, 8186247
Next: step 2

Reaction 2: 1-palmitoylglycerone phosphate + hexadecanol => O-hexadecylglycerone phosphate + palmitate
Equation: HXOL + Palmitoylglycerone phosphate => GO3P + PALM
Takes place in: peroxisomal matrix
Catalysed by: GNPAT:AGPS complex, alkylglycerone-phosphate synthase activity (active unit: AGPS:FAD) (EC 2.5.1.26)
Where:
  HXOL = hexadecan-1-ol
  GO3P = 1-alkylglycerone 3-phosphate(2-)
  PALM = hexadecanoate
Evidence (PubMed): 10415121, 10215861, 10692424
Follows, from another pathway: ABCD1-3 dimers transfer LCFAs from cytosol to peroxisomal matrix

Reaction 3: DHRS7B reduces GO3P to HXDG3P
Equation: H+ + NADPH + GO3P => NADP+ + HXDG3P
Takes place in: cytosol
Catalysed by: dhs-30 [peroxisomal membrane], acylglycerone-phosphate reductase (NADP+) activity (EC 1.1.1.101)
Where:
  HXDG3P = 1-hexadecyl-sn-glycerol 3-phosphate
Evidence (PubMed): 22863804, 2335525
Leads on, in another pathway, to: 1-acyl LPA is acylated to PA by AGPAT (LPAAT)

Genes (3): acl-7, ads-1, dhs-30

Pathway: Plasmalogen biosynthesis
Reactome R-CEL-75896; GO: ether lipid biosynthetic process (GO:0008611)

Parent pathway: Wax and plasmalogen biosynthesis

Evidence (PubMed): 10553003, 11275267